# DNA replication - Frigoribacterium sp. NBH87
KEGG pathway frn03030
Organism: Frigoribacterium sp. NBH87 (Prokaryotes > Bacteria > Actinomycetota > Frigoribacterium)
The steps and any description are KEGG's general ones. This genome's genes are matched to them by orthology.
Class: Genetic Information Processing > Replication and repair

## Genes
F1C15_02070: 3'-5' exonuclease [K02342; EC 2.7.7.7]
F1C15_05175: DNA polymerase III subunit epsilon [K02342; EC 2.7.7.7]
F1C15_09270: DNA polymerase III [K02342; EC 2.7.7.7]
dnaE (F1C15_02430): DNA polymerase III subunit alpha [K02337; EC 2.7.7.7]
F1C15_13715: DNA polymerase III subunit gamma and tau [K02343; EC 2.7.7.7]
F1C15_13835: DNA polymerase III subunit delta' [K02341; EC 2.7.7.7]
holA (F1C15_00395): DNA polymerase III subunit delta [K02340; EC 2.7.7.7]
F1C15_09065: DNA polymerase III subunit beta [K02338; EC 2.7.7.7]
dnaB (F1C15_09210): replicative DNA helicase [K02314; EC 5.6.2.3]
F1C15_00550: DNA primase [K02316; EC 2.7.7.101]
ssb (F1C15_04310): single-stranded DNA-binding protein [K03111]
F1C15_09160: single-stranded DNA-binding protein [K03111]
F1C15_05695: ribonuclease HI [K03469; EC 3.1.26.4]
F1C15_14705: ribonuclease HII [K03470; EC 3.1.26.4]
polA (F1C15_01845): DNA polymerase I [K02335; EC 2.7.7.7]
ligA (F1C15_04620): NAD-dependent DNA ligase LigA [K01972; EC 6.5.1.2]
